Clusters of the STRING functional association network
Organism: Theileria orientalis strain Shintoku

Threonine protease: TOT_040000104, TOT_040000103, TOT_030000408, TOT_040000555, TOT_040000943
Organellar ribosome, and Structural constituent of ribosome: TOT_010000333, TOT_010000373, TOT_020000448, TOT_020001096, TOT_040000281, TOT_020000079, TOT_020000275, TOT_020000386, TOT_020000704, TOT_030000660, TOT_030000867, TOT_040000203, TOT_040000947, TOT_010000628, TOT_010000838, TOT_020001051, TOT_030000927, TOT_010000450, TOT_010000655, TOT_010000665, TOT_010000744, TOT_020000618, TOT_030000097, TOT_040000520, TOT_040000530, TOT_030000021, TOT_030000903, TOT_030000190, TOT_030000310, TOT_030000577, TOT_030000616, TOT_040000924, TOT_040000579, TOT_040000840
Protein processing in endoplasmic reticulum, and Hedgehog ligand biogenesis: TOT_020000960, TOT_040000546, TOT_020000039, TOT_020000109, TOT_020000523, TOT_030000361, TOT_010001270, TOT_010000603, TOT_010001081, TOT_010001101, TOT_020000556, TOT_020000941, TOT_030000764, TOT_040000164, TOT_010000420, TOT_010000764, TOT_010000886, TOT_010001079, TOT_020000211, TOT_020000247, TOT_040000225, TOT_020000392, TOT_020000515, TOT_030000547, TOT_030000557, TOT_040000224, TOT_040000425, TOT_010001214
Mixed, incl. Ubiquitin-dependent ERAD pathway, and Hedgehog ligand biogenesis: TOT_020000960, TOT_020000039, TOT_020000109, TOT_020000523, TOT_030000361, TOT_010000603, TOT_010001081, TOT_010001101, TOT_020000556, TOT_020000941, TOT_030000764, TOT_040000164, TOT_010000764, TOT_010000886, TOT_010001079, TOT_020000247, TOT_040000225, TOT_020000392, TOT_020000515, TOT_030000547, TOT_040000224, TOT_040000425, TOT_010001214
Polyubiquitin modification-dependent protein binding, and UBX domain: TOT_030000361, TOT_010001081, TOT_020000556, TOT_010000764, TOT_010000886, TOT_010001079, TOT_020000247, TOT_020000392, TOT_020000515, TOT_030000547, TOT_010001214
Ufd1-like, Nn domain, and UBX domain: TOT_020000556, TOT_010001079, TOT_020000247, TOT_020000515, TOT_010001214
Structural constituent of ribosome: TOT_010000333, TOT_020000448, TOT_020000079, TOT_020000386, TOT_020000704, TOT_030000660, TOT_030000867, TOT_030000927, TOT_010000744, TOT_020000618, TOT_040000520, TOT_030000903, TOT_030000190, TOT_030000310, TOT_030000577, TOT_030000616, TOT_040000579
Mixed, incl. ER ubiquitin ligase complex, and Sel1-like repeat: TOT_020000960, TOT_020000109, TOT_020000523, TOT_010000603, TOT_010001101, TOT_020000941, TOT_030000764, TOT_040000164, TOT_040000225, TOT_040000224
Derlin, and Sel1-like repeat: TOT_020000109, TOT_020000523, TOT_010000603, TOT_020000941, TOT_040000164
Mixed, incl. Translation protein SH3-like domain superfamily, and Organellar large ribosomal subunit: TOT_010000333, TOT_020000079, TOT_020000386, TOT_020000704, TOT_030000927, TOT_010000744, TOT_020000618, TOT_040000520, TOT_030000903, TOT_030000190, TOT_030000577, TOT_030000616
Mixed, incl. ANL, N-terminal domain, and G1/S DNA Damage Checkpoints: TOT_020000658, TOT_030000043, TOT_010000488, TOT_010000727, TOT_040000414, TOT_020000093, TOT_020000615, TOT_020000827, TOT_030000759, TOT_040000255, TOT_040000060, TOT_010001210, TOT_010000107
Mixed, incl. Ribosomal large subunit assembly, and Ribosomal protein L27: TOT_020000386, TOT_020000704, TOT_030000927, TOT_040000520, TOT_030000190, TOT_030000616
ANL, N-terminal domain, and G1/S DNA Damage Checkpoints: TOT_010000488, TOT_040000414, TOT_020000093, TOT_020000615, TOT_040000255, TOT_010001210
Mismatch repair, and DNA Double-Strand Break Repair: TOT_010000401, TOT_010000710, TOT_010001330, TOT_020000458, TOT_020000950, TOT_030000252, TOT_030000409, TOT_040000311, TOT_040000462, TOT_010000683, TOT_020000089, TOT_020000145, TOT_040000938, TOT_010000761, TOT_020000144, TOT_020000429, TOT_030000183, TOT_030000263, TOT_030000360, TOT_010000798, TOT_010000846, TOT_010001347, TOT_020000496, TOT_030000858, TOT_040000416, TOT_040000669, TOT_010000831, TOT_020000017, TOT_020000080, TOT_020000588, TOT_020000774, FEN1, TOT_030000340, TOT_030000422, TOT_040000569, TOT_010001218, TOT_040000754
Lagging Strand Synthesis, and Homologous DNA Pairing and Strand Exchange: TOT_010001330, TOT_020000458, TOT_020000950, TOT_030000252, TOT_030000409, TOT_040000311, TOT_040000462, TOT_020000089, TOT_020000145, TOT_040000938, TOT_010000761, TOT_020000144, TOT_020000429, TOT_030000183, TOT_030000263, TOT_010000798, TOT_010000846, TOT_010001347, TOT_020000496, TOT_030000858, TOT_040000416, TOT_040000669, TOT_010000831, TOT_020000017, TOT_020000080, TOT_020000588, TOT_020000774, FEN1, TOT_030000340, TOT_030000422, TOT_040000569
Lagging Strand Synthesis, and DNA recombination: TOT_010001330, TOT_020000458, TOT_020000950, TOT_030000252, TOT_030000409, TOT_020000089, TOT_040000938, TOT_030000263, TOT_010000798, TOT_010000846, TOT_010001347, TOT_030000858, TOT_040000669, TOT_010000831, TOT_020000588, FEN1, TOT_030000340, TOT_030000422, TOT_040000569
Processive synthesis on the lagging strand, and DNA recombination: TOT_020000458, TOT_020000950, TOT_030000409, TOT_020000089, TOT_010000798, TOT_010000846, TOT_030000858, TOT_040000669, TOT_020000588, FEN1, TOT_030000340
Delta DNA polymerase complex, and Non-homologous end-joining: TOT_020000458, TOT_010000798, TOT_010000846, TOT_020000588, FEN1
DNA polymerase III, clamp loader complex, gamma/delta/delta subunit, C-terminal: TOT_010001330, TOT_030000263, TOT_010001347, TOT_010000831, TOT_030000422, TOT_040000569
HDR through Single Strand Annealing (SSA), and Mre11 complex: TOT_040000311, TOT_040000462, TOT_020000145, TOT_010000761, TOT_020000144, TOT_020000429, TOT_030000183, TOT_020000496, TOT_040000416, TOT_020000017, TOT_020000080, TOT_020000774
Mre11 complex, and HDR through Single Strand Annealing (SSA): TOT_040000311, TOT_020000145, TOT_020000144, TOT_020000429, TOT_030000183, TOT_020000496
HDR through Single Strand Annealing (SSA), and DNA recombination and repair protein RecA-like, ATP-binding domain: TOT_040000462, TOT_010000761, TOT_040000416, TOT_020000017, TOT_020000080, TOT_020000774
Mismatched DNA binding: TOT_010000401, TOT_010000710, TOT_030000360, TOT_010001218, TOT_040000754
DNA Replication Pre-Initiation: TOT_020001009, TOT_030000379, TOT_030000429, MCM7, TOT_040000407, TOT_020000250, TOT_020000396, TOT_020001014, TOT_030000650, TOT_040000568, TOT_010000452, TOT_010000623, TOT_020000098, TOT_010000621, TOT_020000701, TOT_020000790, TOT_030000251, TOT_040000115, TOT_040000653, TOT_010000030, TOT_040000890
MCM OB domain, and DNA replication origin binding: TOT_020001009, MCM7, TOT_020000396, TOT_010000452, TOT_010000623, TOT_020000098, TOT_020000790, TOT_040000653, TOT_010000030, TOT_040000890
Double-strand break repair via break-induced replication: MCM7, TOT_010000452, TOT_010000623, TOT_010000030, TOT_040000890
Mixed, incl. Ribosomal protein L2, and Ribosomal protein L13: TOT_010000333, TOT_020000079, TOT_010000744, TOT_020000618, TOT_030000577
DNA replication initiation: TOT_030000429, TOT_020000250, TOT_020001014, TOT_030000650, TOT_040000568, TOT_030000251, TOT_040000115
Sister chromatid segregation, and Smc5-Smc6 complex: TOT_010000481, TOT_020000102, TOT_040000417, TOT_030000536, TOT_040000069, TOT_030000734, TOT_040000139, TOT_040000500, TOT_040000560, TOT_010001128, TOT_010000265, TOT_010000112, TOT_040000687
Sister chromatid segregation: TOT_020000102, TOT_030000536, TOT_030000734, TOT_040000500, TOT_040000560, TOT_010000265, TOT_040000687
Smc5-Smc6 complex: TOT_010000481, TOT_040000417, TOT_040000069, TOT_040000139, TOT_010000112
Mixed, incl. Global Genome Nucleotide Excision Repair (GG-NER), and Cul4-RING E3 ubiquitin ligase complex: TOT_010001303, TOT_030000207, TOT_030000222, TOT_010000668, TOT_010001319, TOT_020000034, TOT_020000381, TOT_020001100, TOT_030000456, TOT_010000947, TOT_040000169, TOT_010000332, TOT_030000468, TOT_040000167, TOT_030000357, TOT_040000390, TOT_010000183, TOT_040000984, TOT_010000226
DNA Damage Recognition in GG-NER, and Cul4-RING E3 ubiquitin ligase complex: TOT_010001303, TOT_030000207, TOT_030000222, TOT_010000668, TOT_010001319, TOT_010000332, TOT_040000167, TOT_040000390, TOT_040000984, TOT_010000226
Damaged DNA binding, and XPG conserved site: TOT_010001303, TOT_010001319, TOT_010000332, TOT_040000390, TOT_040000984
Restriction endonuclease type II-like, and Nuclear transport factor 2 domain: TOT_020000034, TOT_020000381, TOT_030000456, TOT_010000947, TOT_030000468, TOT_030000357
DNA N-glycosylase activity, and DNA-(apurinic or apyrimidinic site) endonuclease activity: NTH1, TOT_020000317, TOT_020000368, TOT_010000919, TOT_010000083
Mixed, incl. DNA replication-dependent chromatin assembly, and H4 histone acetyltransferase activity: TOT_010001244, TOT_020000355, TOT_030000649, TOT_040000408, TOT_020000378, TOT_020000486, TOT_020000775, TOT_030000503, TOT_010000723, TOT_030000919, TOT_040000151
CAF-1 complex, and H4 histone acetyltransferase activity: TOT_030000649, TOT_040000408, TOT_020000486, TOT_030000503, TOT_010000723, TOT_030000919
DNA Damage/Telomere Stress Induced Senescence, and Intracellular signal transduction: TOT_010001244, TOT_020000355, TOT_020000378, TOT_020000775, TOT_040000151
Histone-like transcription factor (CBF/NF-Y) and archaeal histone, and DNA-binding transcription factor activity, RNA polymerase II-specific: TOT_010001262, TOT_010000553, TOT_010001001, TOT_030000040, TOT_040000967
